# Homologous recombination - Streptomyces citrinus
KEGG pathway scit03440
Organism: Streptomyces citrinus (Prokaryotes > Bacteria > Actinomycetota > Streptomyces)
Genes are placed on KEGG's reference pathway by orthology. The organism may not use every step.
Only part of this genome's gene assignments is listed here.
Class: Genetic Information Processing > Replication and repair

## Genes
* ruvC (V2W30_06760): crossover junction endodeoxyribonuclease RuvC [K01159; EC 3.1.21.10]
* dnaB (V2W30_19920): replicative DNA helicase [K02314; EC 5.6.2.3]
* dnaG (V2W30_12850): DNA primase [K02316; EC 2.7.7.101]
* polA (V2W30_10140): DNA polymerase I [K02335; EC 2.7.7.7]
* dnaE (V2W30_10610): DNA polymerase III subunit alpha [K02337; EC 2.7.7.7]
* dnaN (V2W30_20080): DNA polymerase III subunit beta [K02338; EC 2.7.7.7]
* ruvB (V2W30_06750): holliday junction DNA helicase RuvB [K03551; EC 5.6.2.4]
* recA (V2W30_29550): recombination protein RecA [K03553]
* recX (V2W30_29555): regulatory protein [K03565]
* recO (V2W30_13050): DNA repair protein RecO (recombination protein O) [K03584]
* recF (V2W30_20090): DNA replication and repair protein RecF [K03629]
* recQ (V2W30_16790): DNA helicase RecQ [K03654; EC 5.6.2.4]
* recG (V2W30_28485): ATP-dependent DNA helicase RecG [K03655; EC 5.6.2.4]
* V2W30_26110: ATP-dependent DNA helicase UvrD2 [K03657; EC 5.6.2.4]
